Organism: Malus domestica
Source: MapMan bin assignment (PLAZA 5.0)

Phospholipid:sterol acyltransferase (2):
MD05G1192400, MD10G1178900

Acyl-CoA:cholesterol acyltransferase (10):
MD02G1299400, MD02G1299700, MD02G1299800, MD03G1191100, MD03G1191200, MD03G1191400, MD05G1357600, MD10G1331500, MD10G1331600, MD11G1208100

MapMan bin: Lipid metabolism > phytosterol biosynthesis > phytosterol esterification
Identifier: 5.5.4
Parent bin: Lipid metabolism > phytosterol biosynthesis
Child terms with annotated genes: Lipid metabolism > phytosterol biosynthesis > phytosterol esterification > phospholipid:sterol acyltransferase (2); Lipid metabolism > phytosterol biosynthesis > phytosterol esterification > acyl-CoA:cholesterol acyltransferase (10)
